Ribosomal scanning and start codon recognition

Organism: Mus musculus
Source: Reactome R-MMU-72702

Inferred computationally, by protein orthology, from the curated human pathway; names of forms and residue numbers follow that pathway's proteins.

Part of: Cap-dependent Translation Initiation

Evidence (PubMed): 7000367, 641056, 592399, 9732867

Steps in order:

Step 1. Ribosomal scanning
Inputs: ATP + 48S complex
Outputs: ADP + 48S complex + Pi
Takes place in: cytosol
Enzyme or catalyst: eIF1, translation initiation factor activity
Positive regulators: ATP
Where:
  48S complex = complex of Eif4b, 43S complex, eIF4F, Ghost homologue of mRNA, EIF4H
  43S complex = complex of 40S ribosomal complex, EIF1AX, ternary complex, eIF3 subunits complex
  40S ribosomal complex = complex of RPS26, Rps25, Rps11, RPS16, Rps10, Rps5, Rps12, RPS19, Rps18, RPS17, RPS15A, Rps21, RPS9, RPS4X, Uba52(77-156), RPS2(1-293), RPS13, RPS3A (Rps3a1), RPS14, RPS29, Rps3, Rps28, Rps6, Rps7, RPS27,RPS27L, Rps8, Rpsa, FAU, Rps20, Rps24, Rps15, RPS23, Ghost homologue of 18S rRNA
  RPS27,RPS27L = any of RPS27, Rps27l
  ternary complex = complex of Met-tRNAi, eIF2:GTP
  eIF2:GTP = complex of EIF2S1:EIF2S2:EIF2S3, GTP
  EIF2S1:EIF2S2:EIF2S3 = complex of Eif2s3x, EIF2S2, Eif2s1
  eIF3 subunits complex = complex of EIF3E, EIF3B, EIF3K, EIF3D, EIF3C, EIF3I, EIF3H, EIF3L, EIF3M, Homologues of EIF3J, EIF3A, EIF3G, EIF3F
  Homologues of EIF3J = any of Eif3j1, Eif3j2
  eIF4F = complex of Eif4e, eIF4A subunits complex, EIF4G1
  eIF4A subunits complex = complex of Eif4a1, EIF4A2
Evidence (PubMed): 9045610, 10364207, 8943342, 7000367, 641056, 592399
Follows, from another pathway: Formation of translation initiation complexes containing mRNA that does not circularize (in Translation initiation complex formation)
Leads to: step 2

Step 2. Start codon recognition
Inputs: eIF1 + EIF1AX + EIF5 + 48S complex + EIF2S1:EIF2S2:EIF2S3
Outputs: eIF1 + EIF1AX + EIF5 + 48S complex + EIF2S1:EIF2S2:EIF2S3
Takes place in: cytosol
Enzyme or catalyst: eIF1, translation initiation factor activity
Evidence (PubMed): 9732867
Leads on, in another pathway, to: eIF2:GTP is hydrolyzed, eIFs are released (in GTP hydrolysis and joining of the 60S ribosomal subunit)

Participating genes (58): Eif1ax, Eif2s1, Eif2s2, Eif2s3x, Eif3a, Eif3b, Eif3c, Eif3d, Eif3e, Eif3f, Eif3g, Eif3h, Eif3i, Eif3j1, Eif3j2, Eif3k, Eif3l, Eif3m, Eif4a1, Eif4a2, Eif4b, Eif4e, Eif4g1, Eif4h, Eif5, Fau, Rps10, Rps11, Rps12, Rps13, Rps14, Rps15, Rps15a, Rps16, Rps17, Rps18, Rps19, Rps2, Rps20, Rps21, Rps23, Rps24, Rps25, Rps26, Rps27, Rps27l, Rps28, Rps29, Rps3, Rps3a1, Rps4x, Rps5, Rps6, Rps7, Rps8, Rps9, Rpsa, Uba52